# Protein biosynthesis > translation elongation > eEF1 aminoacyl-tRNA binding factor activity > eEF1B eEF1A-GDP-recycling complex

Organism: Petunia axillaris
Source: MapMan bin assignment (PLAZA 5.0)

Protein biosynthesis > translation elongation > eEF1 aminoacyl-tRNA binding factor activity > eEF1B eEF1A-GDP-recycling complex > component eEF1B-beta/-delta (3):
Peaxi162Scf00017g03253, Peaxi162Scf00234g00317, Peaxi162Scf00365g00110

Protein biosynthesis > translation elongation > eEF1 aminoacyl-tRNA binding factor activity > eEF1B eEF1A-GDP-recycling complex > component eEF1B-gamma (1):
Peaxi162Scf00688g00349

Identifier: 17.5.1.2
Parent bin: Protein biosynthesis > translation elongation > eEF1 aminoacyl-tRNA binding factor activity
Child terms with annotated genes: Protein biosynthesis > translation elongation > eEF1 aminoacyl-tRNA binding factor activity > eEF1B eEF1A-GDP-recycling complex > component eEF1B-beta/-delta (3); Protein biosynthesis > translation elongation > eEF1 aminoacyl-tRNA binding factor activity > eEF1B eEF1A-GDP-recycling complex > component eEF1B-gamma (1)
